# Amino acid metabolism > biosynthesis > serine family > non-photorespiratory serine

Organism: Panicum hallii
Source: MapMan bin assignment (PLAZA 5.0)

Amino acid metabolism > biosynthesis > serine family > non-photorespiratory serine > phosphoglycerate dehydrogenase (3):
Pahal.4G059700, Pahal.7G317600, Pahal.6G221500

Amino acid metabolism > biosynthesis > serine family > non-photorespiratory serine > phosphoserine aminotransferase (1):
- Pahal.9G598700

Amino acid metabolism > biosynthesis > serine family > non-photorespiratory serine > phosphoserine phosphatase (4):
Pahal.3G037900, Pahal.3G440033, Pahal.3G440066, Pahal.8G239000

Identifier: 4.1.4.1
Parent bin: Amino acid metabolism > biosynthesis > serine family
Child terms with annotated genes: Amino acid metabolism > biosynthesis > serine family > non-photorespiratory serine > phosphoglycerate dehydrogenase (3); Amino acid metabolism > biosynthesis > serine family > non-photorespiratory serine > phosphoserine aminotransferase (1); Amino acid metabolism > biosynthesis > serine family > non-photorespiratory serine > phosphoserine phosphatase (4)
